Nonsense-Mediated Decay (NMD)

Organism: Caenorhabditis elegans
Source: Reactome R-CEL-927802; GO: nuclear-transcribed mRNA catabolic process, nonsense-mediated decay (GO:0000184)

Inferred computationally, by protein orthology, from the curated human pathway; names of forms and residue numbers follow that pathway's proteins.

PMID: 21496649, 19859661, 17671086, 19359157, 19010255, 20795950, 18524595, 17531985, 17352659

Parent pathway: Metabolism of RNA
Sub-pathways:
- Nonsense Mediated Decay (NMD) independent of the Exon Junction Complex (EJC)
- Nonsense Mediated Decay (NMD) enhanced by the Exon Junction Complex (EJC)

Genes (sub-pathways included) (100): C16C8.14, C16C8.16, C16C8.4, F52C6.2, T07F10.3, casc-3, eif-4A3, erfa-1, erfa-3, ifg-1, let-92, mag-1, ncbp-1, ncbp-2, paa-1, pab-1, pab-2, rnp-4, rnp-5, rpl-10L, rpl-10a, rpl-11.2, rpl-12, rpl-13, rpl-13A, rpl-14, rpl-15, rpl-17, rpl-18, rpl-18A, rpl-19, rpl-21, rpl-22, rpl-23, rpl-23A.2, rpl-24, rpl-26, rpl-27, rpl-27A, rpl-28, rpl-29, rpl-3, rpl-30, rpl-31, rpl-32, rpl-35, rpl-35A, rpl-36, rpl-36A, rpl-37.1, rpl-37A, rpl-38, rpl-39, rpl-4, rpl-5, rpl-6, rpl-7, rpl-7A, rpl-8, rpl-9, rplp-0, rplp-1, rplp-2.1, rps-10, rps-11, rps-12, rps-13, rps-14, rps-15, rps-15A, rps-16, rps-17, rps-18, rps-19, rps-2, rps-20, rps-21, rps-23, rps-24, rps-25, rps-26, rps-27, rps-28, rps-29, rps-3, rps-3A, rps-4, rps-5, rps-6, rps-7, rps-8, rps-9, rpsa-1, smg-2, smg-3, smg-4, smg-7, smg-8, smg-9, sur-6